Organism: Ananas comosus
Source: MapMan bin assignment (PLAZA 5.0)

Genes assigned to this bin (2):
- Aco021218
- Aco024841

MapMan bin: RNA processing > organelle machinery > pre-mRNA splicing > plastidial RNA splicing > group-II intron splicing > maturase (MatK)
Identifier: 16.11.4.1.1.1
Parent bin: RNA processing > organelle machinery > pre-mRNA splicing > plastidial RNA splicing > group-II intron splicing
